One subsystem of EMBL GEMs Shewanella waksmanii ATCC BAA 643, a genome-scale metabolic model of Shewanella waksmanii ATCC BAA 643: 3 reactions and 2 genes.
The model file names no subsystems; reactions are grouped by the subsystem or pathway that their identifiers have in BiGG, VMH, KEGG or MetaCyc, so a group may be only a fragment of its pathway.

reaction | equation | compartment | EC | gene rule | PMID
Glycerate kinase | ATP + (R)-Glycerate → 3-Phospho-D-glycerate + ADP + H+ | cytosol | 2.7.1.31 | WP_028772324.1 | -
Glycolate dehydrogenase (NAD) | Glyoxylate + H+ + Nicotinamide adenine dinucleotide - reduced → Glycolate + Nicotinamide adenine dinucleotide | cytosol | 1.1.1.79 | WP_028774861.1 | -
Glycolate dehydrogenase (NADP) | Glyoxylate + H+ + Nicotinamide adenine dinucleotide phosphate - reduced → Glycolate + Nicotinamide adenine dinucleotide phosphate | cytosol | 1.1.1.79 | WP_028774861.1 | -

Genes: WP_028772324.1, WP_028774861.1

Subsystem: Glyoxylate Metabolism